Organism: Fictibacillus solisalsi. Proteins placed by automatic annotation (unreviewed entries).

Sub-pathway: (S)-malate from isocitrate
Step 2 of 2: malate synthase (EC 2.3.3.9). Genes: glcB (SAMN04488137_1586, A0A1G9VHA3)
  glyoxylate + acetyl-CoA + H2O = (S)-malate + CoA + H(+) [RHEA:18181]

Pathway: glyoxylate cycle (carbohydrate metabolism) in Fictibacillus solisalsi.
